UDP-N-acetyl-alpha-D-glucosamine biosynthesis in Hydrogenovibrio thermophilus

Class: Nucleotide-sugar biosynthesis. Proteins placed by automatic annotation (unreviewed entries).

Sub-pathway: UDP-N-acetyl-alpha-D-glucosamine from N-acetyl-alpha-D-glucosamine 1-phosphate
Step 1 of 1: UDP-N-acetylglucosamine diphosphorylase (EC 2.7.7.23); glucosamine-1-phosphate N-acetyltransferase (EC 2.3.1.157). Genes: glmU (EPV75_11915, A0A410H5V2)
  N-acetyl-alpha-D-glucosamine 1-phosphate + UTP + H(+) = UDP-N-acetyl-alpha-D-glucosamine + diphosphate [RHEA:13509]
  alpha-D-glucosamine 1-phosphate + acetyl-CoA = N-acetyl-alpha-D-glucosamine 1-phosphate + CoA + H(+) [RHEA:13725]
